Biosynthesis of unsaturated fatty acids - Oncorhynchus gorbuscha (pink salmon)
KEGG pathway ogo01040
Organism: Oncorhynchus gorbuscha (pink salmon) (Eukaryotes > Animals > Fishes > other Teleostei)
Projected from a reference pathway through KEGG orthologs, so not all of it need apply to this organism.
Class: Metabolism > Lipid metabolism

beta-Oxidation, peroxisome, VLCFA (module M00861, complete in this genome)
1) (6Z,9Z,12Z,15Z,18Z,21Z)-Tetracosahexaenoyl-CoA => (2E,6Z,9Z,12Z,15Z,18Z,21Z)-Tetracosaheptaenoyl-CoA. (6Z,9Z,12Z,15Z,18Z,21Z)-Tetracosahexaenoyl-CoA + Oxygen <=> (2E,6Z,9Z,12Z,15Z,18Z,21Z)-Tetracosaheptaenoyl-CoA + Hydrogen peroxide (R07934, EC 1.3.3.6). Catalysed by acyl-CoA oxidase: 124003773, acox3 (124013796), 124015204.
2) (2E,6Z,9Z,12Z,15Z,18Z,21Z)-Tetracosaheptaenoyl-CoA => (3R,6Z,9Z,12Z,15Z,18Z,21Z)-3-Hydroxytetracosahexaenoyl-CoA. (3R,6Z,9Z,12Z,15Z,18Z,21Z)-3-Hydroxytetracosahexaenoyl-CoA <=> (2E,6Z,9Z,12Z,15Z,18Z,21Z)-Tetracosaheptaenoyl-CoA + H2O (R07935, EC 4.2.1.119). Catalysed by (3R)-3-hydroxyacyl-CoA dehydrogenase / 3a,7a,12a-trihydroxy-5b-cholest-24-enoyl-CoA hydratase / enoyl-CoA hydratase 2: hsd17b4 (124034633).
3) (3R,6Z,9Z,12Z,15Z,18Z,21Z)-3-Hydroxytetracosahexaenoyl-CoA => (6Z,9Z,12Z,15Z,18Z,21Z)-3-Oxotetracosahexaenoyl-CoA. (3R,6Z,9Z,12Z,15Z,18Z,21Z)-3-Hydroxytetracosahexaenoyl-CoA + NAD+ <=> (6Z,9Z,12Z,15Z,18Z,21Z)-3-Oxotetracosahexaenoyl-CoA + NADH + H+ (R07936, EC 1.1.1.-). Catalysed by (3R)-3-hydroxyacyl-CoA dehydrogenase / 3a,7a,12a-trihydroxy-5b-cholest-24-enoyl-CoA hydratase / enoyl-CoA hydratase 2: hsd17b4.
4) (6Z,9Z,12Z,15Z,18Z,21Z)-3-Oxotetracosahexaenoyl-CoA => (4Z,7Z,10Z,13Z,16Z,19Z)-Docosahexaenoyl-CoA. (4Z,7Z,10Z,13Z,16Z,19Z)-Docosahexaenoyl-CoA + Acetyl-CoA <=> CoA + (6Z,9Z,12Z,15Z,18Z,21Z)-3-Oxotetracosahexaenoyl-CoA (R07937, EC 2.3.1.16, 2.3.1.176). Catalysed by acetyl-CoA acyltransferase 1: acaa1 (123991464); sterol carrier protein 2: scp2a (124010195).
5) New starting compound: (6Z,9Z,12Z,15Z,18Z)-Tetracosapentaenoyl-CoA => (2E,6Z,9Z,12Z,15Z,18Z)-Tetracosahexaenoyl-CoA. (6Z,9Z,12Z,15Z,18Z)-Tetracosapentaenoyl-CoA + Oxygen <=> (2E,6Z,9Z,12Z,15Z,18Z)-Tetracosahexaenoyl-CoA + Hydrogen peroxide (R07950, EC 1.3.3.6). Catalysed by acyl-CoA oxidase: 124003773, acox3, 124015204.
6) (2E,6Z,9Z,12Z,15Z,18Z)-Tetracosahexaenoyl-CoA => (3R,6Z,9Z,12Z,15Z,18Z)-3-Hydroxytetracosapentaenoyl-CoA. (3R,6Z,9Z,12Z,15Z,18Z)-3-Hydroxytetracosapentaenoyl-CoA <=> (2E,6Z,9Z,12Z,15Z,18Z)-Tetracosahexaenoyl-CoA + H2O (R07951, EC 4.2.1.119). Catalysed by (3R)-3-hydroxyacyl-CoA dehydrogenase / 3a,7a,12a-trihydroxy-5b-cholest-24-enoyl-CoA hydratase / enoyl-CoA hydratase 2: hsd17b4.
7) (3R,6Z,9Z,12Z,15Z,18Z)-3-Hydroxytetracosapentaenoyl-CoA => (6Z,9Z,12Z,15Z,18Z)-3-Oxotetracosapentaenoyl-CoA. (3R,6Z,9Z,12Z,15Z,18Z)-3-Hydroxytetracosapentaenoyl-CoA + NAD+ <=> (6Z,9Z,12Z,15Z,18Z)-3-Oxotetracosapentaenoyl-CoA + NADH + H+ (R07952, EC 1.1.1.-). Catalysed by (3R)-3-hydroxyacyl-CoA dehydrogenase / 3a,7a,12a-trihydroxy-5b-cholest-24-enoyl-CoA hydratase / enoyl-CoA hydratase 2: hsd17b4.
8) (6Z,9Z,12Z,15Z,18Z)-3-Oxotetracosapentaenoyl-CoA => (4Z,7Z,10Z,13Z,16Z)-Docosapentaenoyl-CoA. (4Z,7Z,10Z,13Z,16Z)-Docosapentaenoyl-CoA + Acetyl-CoA <=> CoA + (6Z,9Z,12Z,15Z,18Z)-3-Oxotetracosapentaenoyl-CoA (R07953, EC 2.3.1.16, 2.3.1.176). Catalysed by acetyl-CoA acyltransferase 1: acaa1; sterol carrier protein 2: scp2a.

Further reactions
(4Z,7Z,10Z,13Z,16Z,19Z)-Docosahexaenoyl-CoA => (4Z,7Z,10Z,13Z,16Z,19Z)-Docosahexaenoic acid. (4Z,7Z,10Z,13Z,16Z,19Z)-Docosahexaenoyl-CoA + H2O <=> CoA + (4Z,7Z,10Z,13Z,16Z,19Z)-Docosahexaenoic acid (R08180, EC 3.1.2.2). Catalysed by acyl-coenzyme A thioesterase 1/2/4: 123995736, 124015658, 124037588.
Palmitoyl-CoA => Hexadecanoic acid. Palmitoyl-CoA + H2O <=> CoA + Hexadecanoic acid (R01274, EC 3.1.2.2). Catalysed by acyl-coenzyme A thioesterase 1/2/4: 123995736, 124015658, 124037588; acyl-coenzyme A thioesterase 7: acot7 (124031835).
Palmitoyl-CoA => 3-Oxostearoyl-CoA + CO2 + CoA. Malonyl-CoA + Palmitoyl-CoA <=> 3-Oxostearoyl-CoA + CoA + CO2 (R07758, EC 2.3.1.199). Catalysed by elongation of very long chain fatty acids protein 6: elovl6 (123993498), 124011121, 124018025, elovl6l (124038194), 124048293.
3-Oxostearoyl-CoA + NADPH + H+ => NADP+ + 3-Hydroxyoctadecanoyl-CoA. 3-Oxostearoyl-CoA + NADPH + H+ <=> 3-Hydroxyoctadecanoyl-CoA + NADP+ (R07759, EC 1.1.1.330). Catalysed by 17beta-estradiol 17-dehydrogenase / very-long-chain 3-oxoacyl-CoA reductase: hsd20b2 (124010042), 124033503, 124039640.
3-Hydroxyoctadecanoyl-CoA => (2E)-Octadecenoyl-CoA. 3-Hydroxyoctadecanoyl-CoA <=> (2E)-Octadecenoyl-CoA + H2O (R07760, EC 4.2.1.134). Catalysed by very-long-chain (3R)-3-hydroxyacyl-CoA dehydratase: 123991085, hacd4 (124007829), 124019745, 124019746, 124037434, 124039792, 124043988, 124047869.
NADPH + H+ + (2E)-Octadecenoyl-CoA => Stearoyl-CoA. (2E)-Octadecenoyl-CoA + NADPH + H+ <=> Stearoyl-CoA + NADP+ (R07761, EC 1.3.1.93). Catalysed by very-long-chain enoyl-CoA reductase: tecrl2a (123990210), 123998942, tecrb (124003155), 124009868, 124015393, 124019190, 124039094.
Stearoyl-CoA => Oleoyl-CoA. Stearoyl-CoA + 2 Ferrocytochrome b5 + Oxygen + 2 H+ <=> Oleoyl-CoA + 2 Ferricytochrome b5 + 2 H2O (R02222, EC 1.14.19.1). Catalysed by stearoyl-CoA desaturase (Delta-9 desaturase): 124022382, 124038345, 124041131, 124048642.
Oleoyl-CoA => (9Z)-Octadecenoic acid. Oleoyl-CoA + H2O <=> CoA + (9Z)-Octadecenoic acid (R08176, EC 3.1.2.2). Catalysed by acyl-coenzyme A thioesterase 1/2/4: 123995736, 124015658, 124037588; acyl-coenzyme A thioesterase 7: acot7.
Linoleoyl-CoA => gamma-Linolenoyl-CoA. Linoleoyl-CoA + 2 Ferrocytochrome b5 + Oxygen + 2 H+ <=> gamma-Linolenoyl-CoA + 2 Ferricytochrome b5 + 2 H2O (R03814, EC 1.14.19.3). Catalysed by acyl-CoA 6-desaturase (Delta-6 desaturase): 124037455, 124037456, 124037457, 124037484.
gamma-Linolenoyl-CoA => (6Z,9Z,12Z)-Octadecatrienoic acid. gamma-Linolenoyl-CoA + H2O <=> CoA + (6Z,9Z,12Z)-Octadecatrienoic acid (R08181, EC 3.1.2.2). Catalysed by acyl-coenzyme A thioesterase 1/2/4: 123995736, 124015658, 124037588; acyl-coenzyme A thioesterase 7: acot7.
Linoleoyl-CoA => Linoleate. Linoleoyl-CoA + H2O <=> CoA + Linoleate (R08177, EC 3.1.2.2). Catalysed by acyl-coenzyme A thioesterase 1/2/4: 123995736, 124015658, 124037588; acyl-coenzyme A thioesterase 7: acot7.
(9Z,12Z,15Z)-Octadecatrienoyl-CoA => (6Z,9Z,12Z,15Z)-Octadecatetraenoyl-CoA. (9Z,12Z,15Z)-Octadecatrienoyl-CoA + 2 Ferrocytochrome b5 + Oxygen + 2 H+ <=> (6Z,9Z,12Z,15Z)-Octadecatetraenoyl-CoA + 2 Ferricytochrome b5 + 2 H2O (R07933, EC 1.14.19.3). Catalysed by acyl-CoA 6-desaturase (Delta-6 desaturase): 124037455, 124037456, 124037457, 124037484.
(9Z,12Z,15Z)-Octadecatrienoyl-CoA => (9Z,12Z,15Z)-Octadecatrienoic acid. (9Z,12Z,15Z)-Octadecatrienoyl-CoA + H2O <=> CoA + (9Z,12Z,15Z)-Octadecatrienoic acid (R08178, EC 3.1.2.2). Catalysed by acyl-coenzyme A thioesterase 1/2/4: 123995736, 124015658, 124037588; acyl-coenzyme A thioesterase 7: acot7.
Oleoyl-CoA => (6Z,9Z)-Octadecadienoyl-CoA. Oleoyl-CoA + 2 Ferrocytochrome b5 + Oxygen + 2 H+ <=> (6Z,9Z)-Octadecadienoyl-CoA + 2 Ferricytochrome b5 + 2 H2O (R12167, EC 1.14.19.3). Catalysed by acyl-CoA 6-desaturase (Delta-6 desaturase): 124037455, 124037456, 124037457, 124037484.
Stearoyl-CoA => Octadecanoic acid. Stearoyl-CoA + H2O <=> CoA + Octadecanoic acid (R08174, EC 3.1.2.2). Catalysed by acyl-coenzyme A thioesterase 1/2/4: 123995736, 124015658, 124037588; acyl-coenzyme A thioesterase 7: acot7.
Eicosanoyl-CoA => Icosanoic acid. Eicosanoyl-CoA + H2O <=> CoA + Icosanoic acid (R08175, EC 3.1.2.2). Catalysed by acyl-coenzyme A thioesterase 1/2/4: 123995736, 124015658, 124037588.
(9Z,12Z,15Z,18Z,21Z)-Tetracosapentaenoyl-CoA => (6Z,9Z,12Z,15Z,18Z,21Z)-Tetracosahexaenoyl-CoA. (9Z,12Z,15Z,18Z,21Z)-Tetracosapentaenoyl-CoA + 2 Ferrocytochrome b5 + Oxygen + 2 H+ <=> (6Z,9Z,12Z,15Z,18Z,21Z)-Tetracosahexaenoyl-CoA + 2 Ferricytochrome b5 + 2 H2O (R11110, EC 1.14.19.3). Catalysed by acyl-CoA 6-desaturase (Delta-6 desaturase): 124037455, 124037456, 124037457, 124037484.
(9Z,12Z,15Z,18Z)-Tetracosatetraenoyl-CoA => (6Z,9Z,12Z,15Z,18Z)-Tetracosapentaenoyl-CoA. (9Z,12Z,15Z,18Z)-Tetracosatetraenoyl-CoA + 2 Ferrocytochrome b5 + Oxygen + 2 H+ <=> (6Z,9Z,12Z,15Z,18Z)-Tetracosapentaenoyl-CoA + 2 Ferricytochrome b5 + 2 H2O (R11111, EC 1.14.19.3). Catalysed by acyl-CoA 6-desaturase (Delta-6 desaturase): 124037455, 124037456, 124037457, 124037484.
Icosenoyl-CoA => (8Z,11Z)-Icosadienoyl-CoA. Icosenoyl-CoA + 2 Ferrocytochrome b5 + Oxygen + 2 H+ <=> (8Z,11Z)-Icosadienoyl-CoA + 2 Ferricytochrome b5 + 2 H2O (R12168, EC 1.14.19.3). Catalysed by acyl-CoA 6-desaturase (Delta-6 desaturase): 124037455, 124037456, 124037457, 124037484.
(11Z,14Z,17Z)-Icosatrienoyl-CoA => (8Z,11Z,14Z,17Z)-Icosatetraenoyl-CoA. (11Z,14Z,17Z)-Icosatrienoyl-CoA + 2 Ferrocytochrome b5 + Oxygen + 2 H+ <=> (8Z,11Z,14Z,17Z)-Icosatetraenoyl-CoA + 2 Ferricytochrome b5 + 2 H2O (R12170, EC 1.14.19.3). Catalysed by acyl-CoA 6-desaturase (Delta-6 desaturase): 124037455, 124037456, 124037457, 124037484.
(5Z,8Z,11Z,14Z,17Z)-Icosapentaenoyl-CoA => (5Z,8Z,11Z,14Z,17Z)-Icosapentaenoic acid. (5Z,8Z,11Z,14Z,17Z)-Icosapentaenoyl-CoA + H2O <=> CoA + (5Z,8Z,11Z,14Z,17Z)-Icosapentaenoic acid (R08179, EC 3.1.2.2). Catalysed by acyl-coenzyme A thioesterase 1/2/4: 123995736, 124015658, 124037588.
(11Z,14Z)-Icosadienoyl-CoA => 8,11,14-Eicosatrienoyl-CoA. (11Z,14Z)-Icosadienoyl-CoA + 2 Ferrocytochrome b5 + Oxygen + 2 H+ <=> 8,11,14-Eicosatrienoyl-CoA + 2 Ferricytochrome b5 + 2 H2O (R12171, EC 1.14.19.3). Catalysed by acyl-CoA 6-desaturase (Delta-6 desaturase): 124037455, 124037456, 124037457, 124037484.
8,11,14-Eicosatrienoyl-CoA => Dihomo-gamma-linolenate. 8,11,14-Eicosatrienoyl-CoA + H2O <=> CoA + Dihomo-gamma-linolenate (R08182, EC 3.1.2.2). Catalysed by acyl-coenzyme A thioesterase 1/2/4: 123995736, 124015658, 124037588.
Arachidonyl-CoA => Arachidonate. Arachidonyl-CoA + H2O <=> CoA + Arachidonate (R08183, EC 3.1.2.2). Catalysed by acyl-coenzyme A thioesterase 1/2/4: 123995736, 124015658, 124037588.
Palmitoyl-CoA => Sapienoyl-CoA. Palmitoyl-CoA + 2 Ferrocytochrome b5 + Oxygen + 2 H+ <=> Sapienoyl-CoA + 2 Ferricytochrome b5 + 2 H2O (R12172, EC 1.14.19.3). Catalysed by acyl-CoA 6-desaturase (Delta-6 desaturase): 124037455, 124037456, 124037457, 124037484.
Palmitoyl-CoA => Palmitoleoyl-CoA. Palmitoyl-CoA + 2 Ferrocytochrome b5 + Oxygen + 2 H+ <=> Palmitoleoyl-CoA + 2 Ferricytochrome b5 + 2 H2O (R12173, EC 1.14.19.1). Catalysed by stearoyl-CoA desaturase (Delta-9 desaturase): 124022382, 124038345, 124041131, 124048642.

Other genes on the map
124003938: bile acid-CoA:amino acid N-acyltransferase [K00659; EC 2.3.1.65, 3.1.2.27, 3.1.2.2]
elovl2 (123991390): elongation of very long chain fatty acids protein 2 isoform X1 [K10205; EC 2.3.1.199]
124038410: elongation of very long chain fatty acids protein 5-like [K10244; EC 2.3.1.199]
elovl5 (124040357): elongation of very long chain fatty acids protein 5 [K10244; EC 2.3.1.199]
123997396: elongation of very long chain fatty acids protein 1-like [K10247; EC 2.3.1.199]
elovl1b (123997488): elongation of very long chain fatty acids protein 1b [K10247; EC 2.3.1.199]
124009949: elongation of very long chain fatty acids protein 1-like [K10247; EC 2.3.1.199]
124040918: elongation of very long chain fatty acids protein 1-like [K10247; EC 2.3.1.199]
123990847: elongation of very long chain fatty acids protein 4-like [K10249; EC 2.3.1.199]
123995183: elongation of very long chain fatty acids protein 4-like [K10249; EC 2.3.1.199]
123997400: elongation of very long chain fatty acids protein 4-like isoform X1 [K10249; EC 2.3.1.199]
123997412: elongation of very long chain fatty acids protein 4-like isoform X1 [K10249; EC 2.3.1.199]
124009955: elongation of very long chain fatty acids protein 4-like [K10249; EC 2.3.1.199]
124017637: elongation of very long chain fatty acids protein 4-like [K10249; EC 2.3.1.199]
124040667: elongation of very long chain fatty acids protein 4-like [K10249; EC 2.3.1.199]
123989479: elongation of very long chain fatty acids protein 7-like isoform X1 [K10250; EC 2.3.1.199]
124034115: elongation of very long chain fatty acids protein 7-like [K10250; EC 2.3.1.199]
124036528: elongation of very long chain fatty acids protein 7-like isoform X1 [K10250; EC 2.3.1.199]

Modules complete in this genome
Fatty acid elongation in endoplasmic reticulum (M00415)
beta-Oxidation, peroxisome, VLCFA (M00861)
